MapMan bin: Amino acid metabolism > biosynthesis > aspartate family > aspartate-derived amino acids > isoleucine > acetolactate synthase complex > regulatory subunit
Species: Cardamine hirsuta
Database: MapMan bin assignment (PLAZA 5.0)
Identifier: 4.1.2.2.8.3.2
Parent bin: Amino acid metabolism > biosynthesis > aspartate family > aspartate-derived amino acids > isoleucine > acetolactate synthase complex

Genes assigned to this bin (2):
- CARHR125500
- CARHR197020
